beta-Alanine metabolism in Rufibacter radiotolerans
Subsystem of KBase model GCF_001078055.1, a genome-scale metabolic model of Rufibacter radiotolerans. It holds 4 reactions and 6 genes.
The model file names no subsystems; reactions are grouped by the subsystem or pathway that their identifiers have in BiGG, VMH, KEGG or MetaCyc, so a group may be only a fragment of its pathway.

1. 3-Hydroxypropionyl-CoA hydro-lyase, EC 4.2.1.116, 4.2.1.17
   3-Hydroxypropanoyl-CoA <-> H2O + Acrylyl-CoA  (cytosol)
   Genes: TH63_RS08015 and TH63_RS16505 and TH63_RS10610

2. L-aspartate 1-carboxy-lyase (beta-alanine-forming), EC 4.1.1.11, 4.1.1.15
   L-Aspartate + H+ -> CO2 + beta-Alanine  (cytosol)
   Genes: TH63_RS17430

3. 3-aminopropanal:NAD+ oxidoreductase, EC 1.2.1.-, 1.2.1.19, 1.2.1.3
   NADH + 2 H+ + beta-Alanine <-> H2O + NAD + 3-Aminopropanal  (cytosol)
   Genes: TH63_RS00475

4. (R)-Pantoate:beta-alanine ligase (AMP-forming), EC 6.3.2.1
   ATP + beta-Alanine + Pantoate -> PPi + AMP + 2 H+ + PAN  (cytosol)
   Genes: TH63_RS17435

Genes: TH63_RS08015, TH63_RS16505, TH63_RS10610, TH63_RS17430, TH63_RS00475, TH63_RS17435